Calvin cycle in Cribrihabitans marinus

Class: Carbohydrate biosynthesis. Proteins placed by automatic annotation (unreviewed entries).

Other members. Genes: SAMN05444007_10538 (A0A1H6ZBR8)
